Vesicle trafficking > exocytic trafficking > exocytosis regulation > regulatory protein (SCAMP)
Dioscorea dumetorum, MapMan bin assignment (PLAZA 5.0)

Identifier: 22.5.2.2
Parent bin: Vesicle trafficking > exocytic trafficking > exocytosis regulation

Genes assigned to this bin (5):
DDU002G0061, DDU509G0148, DDU681G0120, DDU693G0898, DDU734G0010
